# DNA replication - Chitinimonas arctica
KEGG pathway cari03030
Organism: Chitinimonas arctica (Prokaryotes > Bacteria > Betaproteobacteria > Chitinimonas)
The steps and any description are KEGG's general ones. This genome's genes are matched to them by orthology.
Class: Genetic Information Processing > Replication and repair

Genes
* dnaQ (FNU76_07340): DNA polymerase III subunit epsilon [K02342; EC 2.7.7.7]
* FNU76_21925: ethanolamine utilization protein [K02342; EC 2.7.7.7]
* dnaE (FNU76_22670): DNA polymerase III subunit alpha [K02337; EC 2.7.7.7]
* FNU76_05470: DNA polymerase III subunit gamma/tau [K02343; EC 2.7.7.7]
* holB (FNU76_04655): DNA polymerase III subunit delta' [K02341; EC 2.7.7.7]
* FNU76_10835: DNA polymerase III subunit delta [K02340; EC 2.7.7.7]
* FNU76_07425: DNA polymerase III subunit chi [K02339; EC 2.7.7.7]
* FNU76_11135: DNA polymerase III subunit beta [K02338; EC 2.7.7.7]
* dnaB (FNU76_00540): replicative DNA helicase [K02314; EC 5.6.2.3]
* dnaB (FNU76_00970): replicative DNA helicase [K02314; EC 5.6.2.3]
* FNU76_02480: AAA family ATPase [K02314; EC 5.6.2.3]
* dnaB (FNU76_02485): replicative DNA helicase [K02314; EC 5.6.2.3]
* dnaB (FNU76_04275): replicative DNA helicase [K02314; EC 5.6.2.3]
* FNU76_06235: replicative DNA helicase [K02314; EC 5.6.2.3]
* dnaB (FNU76_18745): replicative DNA helicase [K02314; EC 5.6.2.3]
* FNU76_18750: AAA family ATPase [K02314; EC 5.6.2.3]
* dnaB (FNU76_19045): replicative DNA helicase [K02314; EC 5.6.2.3]
* FNU76_19425: DNA primase [K02316; EC 2.7.7.101]
* FNU76_15190: single-stranded DNA-binding protein [K03111]
* rnhA (FNU76_07350): ribonuclease HI [K03469; EC 3.1.26.4]
* rnhB (FNU76_02025): ribonuclease HII [K03470; EC 3.1.26.4]
* polA (FNU76_08825): DNA polymerase I [K02335; EC 2.7.7.7]
* ligA (FNU76_22415): NAD-dependent DNA ligase LigA [K01972; EC 6.5.1.2]
